Glycerophospholipid metabolism in Thermomonospora echinospora

Class: Membrane lipid metabolism. Proteins placed by automatic annotation (unreviewed entries).

Member: glycerol-3-phosphate dehydrogenase [NAD(P)(+)] (EC 1.1.1.94); glycerol-3-phosphate dehydrogenase (NAD(+)) (EC 1.1.1.8). Genes: gpsA (SAMN04489712_12097, A0A1H6DPU7)
  sn-glycerol 3-phosphate + NAD(+) = dihydroxyacetone phosphate + NADH + H(+) [RHEA:11092]
  sn-glycerol 3-phosphate + NADP(+) = dihydroxyacetone phosphate + NADPH + H(+) [RHEA:11096]
